Organism: Candidatus Phycorickettsia trachydisci, genome GCF_003015145.1 (Alphaproteobacteria); 1 of 3 orthologous groups of one pathway present.

- SrkA, Homoserine kinase (COG2334; EC 2.7.1.39): phytr_RS05905 (WP_106874939.1, 303 aa)
Not found in this genome: ThrB (COG0083), ThrC (COG0498)

Pathway or system: Threonine biosynthesis.
